Mycoplasmopsis bovis PMCJ5

Carbohydrate-active enzymes of this genome, by CAZy family (locus or protein name [GenBank protein]).
Taxonomy ID: 28903
Lineage: cellular organisms; Bacteria; Bacillati; Mycoplasmatota; Mycoplasmoidales; Metamycoplasmataceae; Mycoplasmopsis
GlycosylTransferases (GT) in 3 proteins

GT2 (3): ACQRA7_04125 [XTL53710.1]; ACQRA7_02205 [XTL54190.1]; ACQRA7_04715 [XTL53816.1]